Mycobactin biosynthesis in Rhodococcoides fascians

Class: Siderophore biosynthesis. Proteins placed by automatic annotation (unreviewed entries).

Other members. Genes: tycC_1 (A3Q41_02136, A0A143QKW5), mbtB (A3Q41_02524, A0A143QKY0), lgrD_3 (A3Q41_02526, A0A143QKY6), lgrB (A3Q41_02527, A0A143QM09), tycC_2 (A3Q41_03144, A0A143QMQ2), tycC_3 (A3Q41_03145, A0A143QNQ4), dhbF_3 (A3Q41_03146, A0A143QPV6), lgrD_4 (A3Q41_04037, A0A143QRE1)
